UMP biosynthesis via de novo pathway in Lichenibacterium minor

Class: Pyrimidine metabolism. Proteins placed by automatic annotation (unreviewed entries).

Sub-pathway: (S)-dihydroorotate from bicarbonate
Step 1 of 3: carbamoyl-phosphate synthase (glutamine-hydrolyzing) (EC 6.3.5.5); glutaminase (EC 3.5.1.2). Genes: carA (D3273_13775, A0A4Q2U8X3)
  hydrogencarbonate + L-glutamine + 2 ATP + H2O = carbamoyl phosphate + L-glutamate + 2 ADP + phosphate + 2 H(+) [RHEA:18633]
  L-glutamine + H2O = L-glutamate + NH4(+) [RHEA:15889]
Step 1 of 3: carbamoyl-phosphate synthase (glutamine-hydrolyzing) (EC 6.3.5.5); carbamoyl-phosphate synthase (ammonia) (EC 6.3.4.16). Genes: carB (D3273_01620, A0A4V1RVA5)
  hydrogencarbonate + L-glutamine + 2 ATP + H2O = carbamoyl phosphate + L-glutamate + 2 ADP + phosphate + 2 H(+) [RHEA:18633]
  hydrogencarbonate + NH4(+) + 2 ATP = carbamoyl phosphate + 2 ADP + phosphate + 2 H(+) [RHEA:18029]
Step 2 of 3: aspartate carbamoyltransferase (EC 2.1.3.2). Genes: pyrB (D3273_04700, A0A4Q2UD07)
  carbamoyl phosphate + L-aspartate = N-carbamoyl-L-aspartate + phosphate + H(+) [RHEA:20013]
Step 3 of 3: dihydroorotase (EC 3.5.2.3). Genes: pyrC (D3273_04715, A0A4Q2U8T7)
  (S)-dihydroorotate + H2O = N-carbamoyl-L-aspartate + H(+) [RHEA:24296]

Sub-pathway: UMP from orotate
Step 2 of 2: orotidine-5'-phosphate decarboxylase (EC 4.1.1.23). Genes: pyrF (D3273_04710, A0A4Q2UDW0)
  orotidine 5'-phosphate + H(+) = UMP + CO2 [RHEA:11596]
